Organism: Gelidibacter sediminis. Proteins placed by automatic annotation (unreviewed entries).

Sub-pathway: phosphatidylethanolamine from CDP-diacylglycerol
Step 2 of 2: phosphatidylserine decarboxylase (EC 4.1.1.65). Genes: psd (BXY82_2872, A0A4R7PK01)
  a 1,2-diacyl-sn-glycero-3-phospho-L-serine + H(+) = a 1,2-diacyl-sn-glycero-3-phosphoethanolamine + CO2 [RHEA:20828]

Pathway: phosphatidylethanolamine biosynthesis (phospholipid metabolism) in Gelidibacter sediminis.
